# Fatty acid biosynthesis - Alistipes onderdonkii subsp. vulgaris
KEGG pathway aok00061
Organism: Alistipes onderdonkii subsp. vulgaris (Prokaryotes > Bacteria > Bacteroidota > Alistipes)
Derived from the reference map by orthology, which does not show that the pathway is active here.
Class: Metabolism > Lipid metabolism

Fatty acid biosynthesis, elongation (module M00083, complete in this genome):
1. Acetyl-[acyl-carrier protein] + Malonyl-[acyl-carrier protein] => Acetoacetyl-[acp]. Acetyl-[acyl-carrier protein] + Malonyl-[acyl-carrier protein] <=> Acetoacetyl-[acp] + CO2 + Acyl-carrier protein (R04355, EC 2.3.1.179, 2.3.1.41). Catalysed by 3-oxoacyl-[acyl-carrier-protein] synthase I: fabB (A3BBH6_11990), A3BBH6_12050, A3BBH6_12060; 3-oxoacyl-[acyl-carrier-protein] synthase II: fabF (A3BBH6_21830).
2. Acetoacetyl-[acp] <=> (3R)-3-Hydroxybutanoyl-[acyl-carrier protein]. (3R)-3-Hydroxybutanoyl-[acyl-carrier protein] + NADP+ <=> Acetoacetyl-[acp] + NADPH + H+ (R04533, EC 1.1.1.100). Catalysed by 3-oxoacyl-[acyl-carrier protein] reductase: A3BBH6_11980, A3BBH6_27280.
3. (3R)-3-Hydroxybutanoyl-[acyl-carrier protein] <=> But-2-enoyl-[acyl-carrier protein]. (3R)-3-Hydroxybutanoyl-[acyl-carrier protein] <=> But-2-enoyl-[acyl-carrier protein] + H2O (R04428, EC 4.2.1.59). Catalysed by 3-hydroxyacyl-[acyl-carrier-protein] dehydratase: A3BBH6_12100; UDP-3-O-[3-hydroxymyristoyl] N-acetylglucosamine deacetylase / 3-hydroxyacyl-[acyl-carrier-protein] dehydratase: A3BBH6_23110.
4. But-2-enoyl-[acyl-carrier protein] <=> Butyryl-[acp]. Butyryl-[acp] + NAD+ <=> But-2-enoyl-[acyl-carrier protein] + NADH + H+ (R04429, EC 1.3.1.9). Catalysed by enoyl-[acyl-carrier protein] reductase I: A3BBH6_05270; enoyl-[acyl-carrier protein] reductase II: A3BBH6_21460. Alternatively: Butyryl-[acp] + NADP+ <=> But-2-enoyl-[acyl-carrier protein] + NADPH + H+ (R04430, EC 1.3.1.10). Catalysed by enoyl-[acyl-carrier protein] reductase I: A3BBH6_05270.
5. Butyryl-[acp] + Malonyl-[acyl-carrier protein] => 3-Oxohexanoyl-[acp]. Butyryl-[acp] + Malonyl-[acyl-carrier protein] <=> 3-Oxohexanoyl-[acp] + CO2 + Acyl-carrier protein (R04952, EC 2.3.1.179, 2.3.1.41). Catalysed by 3-oxoacyl-[acyl-carrier-protein] synthase I: fabB, A3BBH6_12050, A3BBH6_12060; 3-oxoacyl-[acyl-carrier-protein] synthase II: fabF.
6. 3-Oxohexanoyl-[acp] <=> (3R)-3-Hydroxyhexanoyl-[acyl-carrier protein]. (3R)-3-Hydroxyhexanoyl-[acyl-carrier protein] + NADP+ <=> 3-Oxohexanoyl-[acp] + NADPH + H+ (R04953, EC 1.1.1.100). Catalysed by 3-oxoacyl-[acyl-carrier protein] reductase: A3BBH6_11980, A3BBH6_27280.
7. (3R)-3-Hydroxyhexanoyl-[acyl-carrier protein] <=> trans-Hex-2-enoyl-[acp]. (3R)-3-Hydroxyhexanoyl-[acyl-carrier protein] <=> trans-Hex-2-enoyl-[acp] + H2O (R04954, EC 4.2.1.59). Catalysed by 3-hydroxyacyl-[acyl-carrier-protein] dehydratase: A3BBH6_12100; UDP-3-O-[3-hydroxymyristoyl] N-acetylglucosamine deacetylase / 3-hydroxyacyl-[acyl-carrier-protein] dehydratase: A3BBH6_23110.
8. trans-Hex-2-enoyl-[acp] <=> Hexanoyl-[acp]. Hexanoyl-[acp] + NAD+ <=> trans-Hex-2-enoyl-[acp] + NADH + H+ (R04955, EC 1.3.1.9). Catalysed by enoyl-[acyl-carrier protein] reductase I: A3BBH6_05270; enoyl-[acyl-carrier protein] reductase II: A3BBH6_21460. Alternatively: Hexanoyl-[acp] + NADP+ <=> trans-Hex-2-enoyl-[acp] + NADPH + H+ (R04956, EC 1.3.1.10). Catalysed by enoyl-[acyl-carrier protein] reductase I: A3BBH6_05270.
9. Hexanoyl-[acp] + Malonyl-[acyl-carrier protein] => 3-Oxooctanoyl-[acp]. Hexanoyl-[acp] + Malonyl-[acyl-carrier protein] <=> 3-Oxooctanoyl-[acp] + CO2 + Acyl-carrier protein (R04957, EC 2.3.1.179, 2.3.1.41). Catalysed by 3-oxoacyl-[acyl-carrier-protein] synthase I: fabB, A3BBH6_12050, A3BBH6_12060; 3-oxoacyl-[acyl-carrier-protein] synthase II: fabF.
10. 3-Oxooctanoyl-[acp] <=> (3R)-3-Hydroxyoctanoyl-[acyl-carrier protein]. (3R)-3-Hydroxyoctanoyl-[acyl-carrier protein] + NADP+ <=> 3-Oxooctanoyl-[acp] + NADPH + H+ (R04536, EC 1.1.1.100). Catalysed by 3-oxoacyl-[acyl-carrier protein] reductase: A3BBH6_11980, A3BBH6_27280.
11. (3R)-3-Hydroxyoctanoyl-[acyl-carrier protein] <=> trans-Oct-2-enoyl-[acp]. (3R)-3-Hydroxyoctanoyl-[acyl-carrier protein] <=> trans-Oct-2-enoyl-[acp] + H2O (R04537, EC 4.2.1.59). Catalysed by 3-hydroxyacyl-[acyl-carrier-protein] dehydratase: A3BBH6_12100; UDP-3-O-[3-hydroxymyristoyl] N-acetylglucosamine deacetylase / 3-hydroxyacyl-[acyl-carrier-protein] dehydratase: A3BBH6_23110.
12. trans-Oct-2-enoyl-[acp] <=> Octanoyl-[acp]. Octanoyl-[acp] + NAD+ <=> trans-Oct-2-enoyl-[acp] + NADH + H+ (R04958, EC 1.3.1.9). Catalysed by enoyl-[acyl-carrier protein] reductase I: A3BBH6_05270; enoyl-[acyl-carrier protein] reductase II: A3BBH6_21460. Alternatively: Octanoyl-[acp] + NADP+ <=> trans-Oct-2-enoyl-[acp] + NADPH + H+ (R04959, EC 1.3.1.10). Catalysed by enoyl-[acyl-carrier protein] reductase I: A3BBH6_05270.
13. Octanoyl-[acp] + Malonyl-[acyl-carrier protein] => 3-Oxodecanoyl-[acp]. Octanoyl-[acp] + Malonyl-[acyl-carrier protein] <=> 3-Oxodecanoyl-[acp] + CO2 + Acyl-carrier protein (R04960, EC 2.3.1.179, 2.3.1.41). Catalysed by 3-oxoacyl-[acyl-carrier-protein] synthase I: fabB, A3BBH6_12050, A3BBH6_12060; 3-oxoacyl-[acyl-carrier-protein] synthase II: fabF.
14. 3-Oxodecanoyl-[acp] <=> (3R)-3-Hydroxydecanoyl-[acyl-carrier protein]. (3R)-3-Hydroxydecanoyl-[acyl-carrier protein] + NADP+ <=> 3-Oxodecanoyl-[acp] + NADPH (R04534, EC 1.1.1.100). Catalysed by 3-oxoacyl-[acyl-carrier protein] reductase: A3BBH6_11980, A3BBH6_27280.
15. (3R)-3-Hydroxydecanoyl-[acyl-carrier protein] <=> trans-Dec-2-enoyl-[acp]. (3R)-3-Hydroxydecanoyl-[acyl-carrier protein] <=> trans-Dec-2-enoyl-[acp] + H2O (R04535, EC 4.2.1.59). Catalysed by 3-hydroxyacyl-[acyl-carrier-protein] dehydratase: A3BBH6_12100; UDP-3-O-[3-hydroxymyristoyl] N-acetylglucosamine deacetylase / 3-hydroxyacyl-[acyl-carrier-protein] dehydratase: A3BBH6_23110.
16. trans-Dec-2-enoyl-[acp] <=> Decanoyl-[acp]. Decanoyl-[acp] + NAD+ <=> trans-Dec-2-enoyl-[acp] + NADH + H+ (R04961, EC 1.3.1.9). Catalysed by enoyl-[acyl-carrier protein] reductase I: A3BBH6_05270; enoyl-[acyl-carrier protein] reductase II: A3BBH6_21460. Alternatively: Decanoyl-[acp] + NADP+ <=> trans-Dec-2-enoyl-[acp] + NADPH + H+ (R04962, EC 1.3.1.10). Catalysed by enoyl-[acyl-carrier protein] reductase I: A3BBH6_05270.
17. Decanoyl-[acp] + Malonyl-[acyl-carrier protein] => 3-Oxododecanoyl-[acp]. Decanoyl-[acp] + Malonyl-[acyl-carrier protein] <=> 3-Oxododecanoyl-[acp] + CO2 + Acyl-carrier protein (R04963, EC 2.3.1.179, 2.3.1.41). Catalysed by 3-oxoacyl-[acyl-carrier-protein] synthase I: fabB, A3BBH6_12050, A3BBH6_12060; 3-oxoacyl-[acyl-carrier-protein] synthase II: fabF.
18. 3-Oxododecanoyl-[acp] <=> (3R)-3-Hydroxydodecanoyl-[acyl-carrier protein]. (3R)-3-Hydroxydodecanoyl-[acyl-carrier protein] + NADP+ <=> 3-Oxododecanoyl-[acp] + NADPH + H+ (R04964, EC 1.1.1.100). Catalysed by 3-oxoacyl-[acyl-carrier protein] reductase: A3BBH6_11980, A3BBH6_27280.
19. (3R)-3-Hydroxydodecanoyl-[acyl-carrier protein] <=> trans-Dodec-2-enoyl-[acp]. (3R)-3-Hydroxydodecanoyl-[acyl-carrier protein] <=> trans-Dodec-2-enoyl-[acp] + H2O (R04965, EC 4.2.1.59). Catalysed by 3-hydroxyacyl-[acyl-carrier-protein] dehydratase: A3BBH6_12100; UDP-3-O-[3-hydroxymyristoyl] N-acetylglucosamine deacetylase / 3-hydroxyacyl-[acyl-carrier-protein] dehydratase: A3BBH6_23110.
20. trans-Dodec-2-enoyl-[acp] <=> Dodecanoyl-[acyl-carrier protein]. Dodecanoyl-[acyl-carrier protein] + NAD+ <=> trans-Dodec-2-enoyl-[acp] + NADH + H+ (R04724, EC 1.3.1.9). Catalysed by enoyl-[acyl-carrier protein] reductase I: A3BBH6_05270; enoyl-[acyl-carrier protein] reductase II: A3BBH6_21460. Alternatively: Dodecanoyl-[acyl-carrier protein] + NADP+ <=> trans-Dodec-2-enoyl-[acp] + NADPH + H+ (R04725, EC 1.3.1.10). Catalysed by enoyl-[acyl-carrier protein] reductase I: A3BBH6_05270.
21. Dodecanoyl-[acyl-carrier protein] + Malonyl-[acyl-carrier protein] => 3-Oxotetradecanoyl-[acp]. Dodecanoyl-[acyl-carrier protein] + Malonyl-[acyl-carrier protein] <=> 3-Oxotetradecanoyl-[acp] + CO2 + Acyl-carrier protein (R04726, EC 2.3.1.179, 2.3.1.41). Catalysed by 3-oxoacyl-[acyl-carrier-protein] synthase I: fabB, A3BBH6_12050, A3BBH6_12060; 3-oxoacyl-[acyl-carrier-protein] synthase II: fabF.
22. 3-Oxotetradecanoyl-[acp] <=> (3R)-3-Hydroxytetradecanoyl-[acyl-carrier protein]. (3R)-3-Hydroxytetradecanoyl-[acyl-carrier protein] + NADP+ <=> 3-Oxotetradecanoyl-[acp] + NADPH + H+ (R04566, EC 1.1.1.100). Catalysed by 3-oxoacyl-[acyl-carrier protein] reductase: A3BBH6_11980, A3BBH6_27280.
23. (3R)-3-Hydroxytetradecanoyl-[acyl-carrier protein] <=> trans-Tetradec-2-enoyl-[acp]. (3R)-3-Hydroxytetradecanoyl-[acyl-carrier protein] <=> trans-Tetradec-2-enoyl-[acp] + H2O (R04568, EC 4.2.1.59). Catalysed by 3-hydroxyacyl-[acyl-carrier-protein] dehydratase: A3BBH6_12100; UDP-3-O-[3-hydroxymyristoyl] N-acetylglucosamine deacetylase / 3-hydroxyacyl-[acyl-carrier-protein] dehydratase: A3BBH6_23110.
24. trans-Tetradec-2-enoyl-[acp] <=> Tetradecanoyl-[acp]. Tetradecanoyl-[acp] + NAD+ <=> trans-Tetradec-2-enoyl-[acp] + NADH + H+ (R04966, EC 1.3.1.9). Catalysed by enoyl-[acyl-carrier protein] reductase I: A3BBH6_05270; enoyl-[acyl-carrier protein] reductase II: A3BBH6_21460. Alternatively: Tetradecanoyl-[acp] + NADP+ <=> trans-Tetradec-2-enoyl-[acp] + NADPH + H+ (R04967, EC 1.3.1.10). Catalysed by enoyl-[acyl-carrier protein] reductase I: A3BBH6_05270.
25. Tetradecanoyl-[acp] + Malonyl-[acyl-carrier protein] => 3-Oxohexadecanoyl-[acp]. Tetradecanoyl-[acp] + Malonyl-[acyl-carrier protein] <=> 3-Oxohexadecanoyl-[acp] + CO2 + Acyl-carrier protein (R04968, EC 2.3.1.179, 2.3.1.41). Catalysed by 3-oxoacyl-[acyl-carrier-protein] synthase I: fabB, A3BBH6_12050, A3BBH6_12060; 3-oxoacyl-[acyl-carrier-protein] synthase II: fabF.
26. 3-Oxohexadecanoyl-[acp] <=> (3R)-3-Hydroxypalmitoyl-[acyl-carrier protein]. (3R)-3-Hydroxypalmitoyl-[acyl-carrier protein] + NADP+ <=> 3-Oxohexadecanoyl-[acp] + NADPH + H+ (R04543, EC 1.1.1.100). Catalysed by 3-oxoacyl-[acyl-carrier protein] reductase: A3BBH6_11980, A3BBH6_27280.
27. (3R)-3-Hydroxypalmitoyl-[acyl-carrier protein] <=> trans-Hexadec-2-enoyl-[acp]. (3R)-3-Hydroxypalmitoyl-[acyl-carrier protein] <=> trans-Hexadec-2-enoyl-[acp] + H2O (R04544, EC 4.2.1.59). Catalysed by 3-hydroxyacyl-[acyl-carrier-protein] dehydratase: A3BBH6_12100; UDP-3-O-[3-hydroxymyristoyl] N-acetylglucosamine deacetylase / 3-hydroxyacyl-[acyl-carrier-protein] dehydratase: A3BBH6_23110.
28. trans-Hexadec-2-enoyl-[acp] <=> Hexadecanoyl-[acp]. Hexadecanoyl-[acp] + NAD+ <=> trans-Hexadec-2-enoyl-[acp] + NADH + H+ (R04969, EC 1.3.1.9). Catalysed by enoyl-[acyl-carrier protein] reductase I: A3BBH6_05270; enoyl-[acyl-carrier protein] reductase II: A3BBH6_21460. Alternatively: Hexadecanoyl-[acp] + NADP+ <=> trans-Hexadec-2-enoyl-[acp] + NADPH + H+ (R04970, EC 1.3.1.10). Catalysed by enoyl-[acyl-carrier protein] reductase I: A3BBH6_05270.

Fatty acid biosynthesis, initiation (module M00082, partly present):
1. Acetyl-CoA <=> Malonyl-CoA. Reaction R00742. No gene is listed for this step.
2. Malonyl-CoA => Malonyl-[acyl-carrier protein]. Malonyl-CoA + Acyl-carrier protein <=> CoA + Malonyl-[acyl-carrier protein] (R01626, EC 2.3.1.39). Catalysed by [acyl-carrier-protein] S-malonyltransferase: fabD (A3BBH6_02170).
3. From the substrate of step 1: Acetyl-CoA => Acetyl-[acyl-carrier protein]. Reaction R01624. No gene is listed for this step.
4. Acetyl-[acyl-carrier protein] + Malonyl-[acyl-carrier protein] => Acetoacetyl-[acp]. Reaction R04355 (fabB, A3BBH6_12050, A3BBH6_12060, fabF), as in step 1 of module M00083.
Alternative to steps 3-4: Acetyl-CoA + Malonyl-[acyl-carrier protein] => Acetoacetyl-[acp]. Acetyl-CoA + Malonyl-[acyl-carrier protein] <=> Acetoacetyl-[acp] + CoA + CO2 (R10707, EC 2.3.1.180). Catalysed by 3-oxoacyl-[acyl-carrier-protein] synthase III: fabH2 (A3BBH6_19000).

Further reactions:
Hexadecanoic acid => Palmitoyl-CoA. ATP + Hexadecanoic acid + CoA <=> AMP + Palmitoyl-CoA + Diphosphate (R01280, EC 6.2.1.3). Catalysed by long-chain-fatty-acid---CoA ligase: A3BBH6_20280, A3BBH6_28100, A3BBH6_01770.
Acyl-[acyl-carrier protein] + Malonyl-[acyl-carrier protein] => 3-Oxoacyl-[acyl-carrier protein]. Acyl-[acyl-carrier protein] + Malonyl-[acyl-carrier protein] <=> 3-Oxoacyl-[acyl-carrier protein] + CO2 + Acyl-carrier protein (R02768, EC 2.3.1.179, 2.3.1.41). Catalysed by 3-oxoacyl-[acyl-carrier-protein] synthase I: fabB, A3BBH6_12050, A3BBH6_12060; 3-oxoacyl-[acyl-carrier-protein] synthase II: fabF.
3-Oxoacyl-[acyl-carrier protein] <=> (3R)-3-Hydroxyacyl-[acyl-carrier protein]. (3R)-3-Hydroxyacyl-[acyl-carrier protein] + NADP+ <=> 3-Oxoacyl-[acyl-carrier protein] + NADPH + H+ (R02767, EC 1.1.1.100). Catalysed by 3-oxoacyl-[acyl-carrier protein] reductase: A3BBH6_11980, A3BBH6_27280.
(3R)-3-Hydroxyacyl-[acyl-carrier protein] <=> trans-2,3-Dehydroacyl-[acyl-carrier protein]. (3R)-3-Hydroxyacyl-[acyl-carrier protein] <=> trans-2,3-Dehydroacyl-[acyl-carrier protein] + H2O (R10208, EC 4.2.1.59). Catalysed by 3-hydroxyacyl-[acyl-carrier-protein] dehydratase: A3BBH6_12100; UDP-3-O-[3-hydroxymyristoyl] N-acetylglucosamine deacetylase / 3-hydroxyacyl-[acyl-carrier-protein] dehydratase: A3BBH6_23110.
trans-2,3-Dehydroacyl-[acyl-carrier protein] <=> Acyl-[acyl-carrier protein]. Acyl-[acyl-carrier protein] + NAD+ <=> trans-2,3-Dehydroacyl-[acyl-carrier protein] + NADH + H+ (R01403, EC 1.3.1.9). Catalysed by enoyl-[acyl-carrier protein] reductase I: A3BBH6_05270; enoyl-[acyl-carrier protein] reductase II: A3BBH6_21460.
trans-2,3-Dehydroacyl-[acyl-carrier protein] <=> Acyl-[acyl-carrier protein]. Acyl-[acyl-carrier protein] + NADP+ <=> trans-2,3-Dehydroacyl-[acyl-carrier protein] + NADPH + H+ (R01404, EC 1.3.1.10). Catalysed by enoyl-[acyl-carrier protein] reductase I: A3BBH6_05270.
Hexadecanoyl-[acp] + Malonyl-[acyl-carrier protein] => 3-Oxostearoyl-[acp]. Hexadecanoyl-[acp] + Malonyl-[acyl-carrier protein] <=> 3-Oxostearoyl-[acp] + Acyl-carrier protein + CO2 (R07762, EC 2.3.1.179, 2.3.1.41). Catalysed by 3-oxoacyl-[acyl-carrier-protein] synthase I: fabB, A3BBH6_12050, A3BBH6_12060; 3-oxoacyl-[acyl-carrier-protein] synthase II: fabF.
3-Oxostearoyl-[acp] <=> (3R)-3-Hydroxyoctadecanoyl-[acyl-carrier protein]. 3-Oxostearoyl-[acp] + NADPH + H+ <=> (3R)-3-Hydroxyoctadecanoyl-[acyl-carrier protein] + NADP+ (R07763, EC 1.1.1.100). Catalysed by 3-oxoacyl-[acyl-carrier protein] reductase: A3BBH6_11980, A3BBH6_27280.
(3R)-3-Hydroxyoctadecanoyl-[acyl-carrier protein] <=> (2E)-Octadecenoyl-[acp]. (3R)-3-Hydroxyoctadecanoyl-[acyl-carrier protein] <=> (2E)-Octadecenoyl-[acp] + H2O (R07764, EC 2.3.1.-, 4.2.1.-). Catalysed by 3-hydroxyacyl-[acyl-carrier-protein] dehydratase: A3BBH6_12100.
(2E)-Octadecenoyl-[acp] <=> Octadecanoyl-[acyl-carrier protein]. (2E)-Octadecenoyl-[acp] + NADH + H+ <=> Octadecanoyl-[acyl-carrier protein] + NAD+ (R07765, EC 1.3.1.9). Catalysed by enoyl-[acyl-carrier protein] reductase I: A3BBH6_05270; enoyl-[acyl-carrier protein] reductase II: A3BBH6_21460.
Long-chain fatty acid => Long-chain acyl-CoA. ATP + Long-chain fatty acid + CoA <=> AMP + Diphosphate + Long-chain acyl-CoA (R00390, EC 6.2.1.3). Catalysed by long-chain-fatty-acid---CoA ligase: A3BBH6_20280, A3BBH6_28100, A3BBH6_01770.

Other genes on the map:
A3BBH6_12000: hypothetical protein [K02078]
acpP (A3BBH6_21820): acyl carrier protein [K02078]

Modules complete in this genome:
beta-Oxidation, acyl-CoA synthesis (M00086)
Fatty acid biosynthesis, elongation (M00083)
